L-lysine biosynthesis via DAP pathway in Terriglobus albidus

Class: Amino-acid biosynthesis. Proteins placed by automatic annotation (unreviewed entries).

Sub-pathway: (S)-tetrahydrodipicolinate from L-aspartate
Step 1 of 4: aspartate kinase (EC 2.7.2.4). Genes: lysC (FTW19_06230, A0A5B9EAF6)
  L-aspartate + ATP = 4-phospho-L-aspartate + ADP [RHEA:23776]
Step 3 of 4: 4-hydroxy-tetrahydrodipicolinate synthase (EC 4.3.3.7). Genes: dapA (FTW19_06205, A0A5B9E924)
  L-aspartate 4-semialdehyde + pyruvate = (2S,4S)-4-hydroxy-2,3,4,5-tetrahydrodipicolinate + H2O + H(+) [RHEA:34171]

Sub-pathway: DL-2,6-diaminopimelate from LL-2,6-diaminopimelate
Step 1 of 1: diaminopimelate epimerase (EC 5.1.1.7). Genes: dapF (FTW19_18810, A0A5B9EDN9)
  (2S,6S)-2,6-diaminopimelate = meso-2,6-diaminopimelate [RHEA:15393]

Sub-pathway: L-lysine from DL-2,6-diaminopimelate
Step 1 of 1: diaminopimelate decarboxylase (EC 4.1.1.20). Genes: lysA (FTW19_18550, A0A5B9EKK5)
  meso-2,6-diaminopimelate + H(+) = L-lysine + CO2 [RHEA:15101]

Not placed at a step:
Other members. Genes: asd (FTW19_06235, A0A5B9EB37)
